# Starch and sucrose metabolism - Lawsonia intracellularis N343
KEGG pathway lir00500
Organism: Lawsonia intracellularis N343 (Prokaryotes > Bacteria > Thermodesulfobacteriota > Lawsonia)
Genes are placed on KEGG's reference pathway by orthology. The organism may not use every step.
Class: Metabolism > Carbohydrate metabolism

Glycogen degradation, glycogen => glucose-6P (module M00855, partly present):
Step 1: Starch => D-Glucose 1-phosphate. Starch + Orthophosphate <=> Amylose + D-Glucose 1-phosphate (R02111, EC 2.4.1.1). Catalysed by glycogen phosphorylase/synthase: LAW_00344.
Step 2: D-Glucose 1-phosphate <=> D-Glucose 6-phosphate (R08639, EC 5.4.2.2). Catalysed by phosphomannomutase / phosphoglucomutase: LAW_00698.

Further reactions:
D-Glucose 1-phosphate => UDP-glucose. UTP + D-Glucose 1-phosphate <=> Diphosphate + UDP-glucose (R00289, EC 2.7.7.9). Catalysed by UTP--glucose-1-phosphate uridylyltransferase: LAW_00196.
UDP-glucose => Amylose. UDP-glucose + Amylose <=> UDP + Amylose (R00292, EC 2.4.1.11). Catalysed by glycogen phosphorylase/synthase: LAW_00344.
D-Glucose => D-Glucose 6-phosphate. ATP + D-Glucose <=> ADP + D-Glucose 6-phosphate (R00299, EC 2.7.1.2). Catalysed by glucokinase: LAW_01117.
D-Glucose 6-phosphate <=> D-Fructose 6-phosphate (R00771, EC 5.3.1.9). Catalysed by glucose-6-phosphate isomerase: pgi (LAW_00908).
Starch <=> Dextrin + Maltose (R02112, EC 3.2.1.1). Catalysed by alpha-amylase: LAW_00343.
Maltodextrin => Maltose. Maltodextrin + H2O <=> Maltose (R11262, EC 3.2.1.1). Catalysed by alpha-amylase: LAW_00343.
